Pathway: Fatty acid degradation - Shewanella maritima
KEGG pathway smai00071
Organism: Shewanella maritima (Prokaryotes > Bacteria > other Gammaproteobacteria > Shewanella)
Derived from the reference map by orthology, which does not show that the pathway is active here.
Class: Metabolism > Lipid metabolism

beta-Oxidation (module M00087, complete in this genome):
1) Palmitoyl-CoA => trans-Hexadec-2-enoyl-CoA. Palmitoyl-CoA + FAD <=> trans-Hexadec-2-enoyl-CoA + FADH2 (R01279, EC 1.3.8.7, 1.3.99.-). Catalysed by acyl-CoA dehydrogenase: EXU30_10130; acyl-CoA dehydrogenase: EXU30_19940, EXU30_20040.
2) trans-Hexadec-2-enoyl-CoA <=> (S)-3-Hydroxyhexadecanoyl-CoA. (S)-3-Hydroxyhexadecanoyl-CoA <=> trans-Hexadec-2-enoyl-CoA + H2O (R04738, EC 4.2.1.17). Catalysed by 3-hydroxyacyl-CoA dehydrogenase / enoyl-CoA hydratase / 3-hydroxybutyryl-CoA epimerase: fadJ (EXU30_16505); 3-hydroxyacyl-CoA dehydrogenase / enoyl-CoA hydratase / 3-hydroxybutyryl-CoA epimerase / enoyl-CoA isomerase: fadB (EXU30_10425).
3) (S)-3-Hydroxyhexadecanoyl-CoA <=> 3-Oxopalmitoyl-CoA. (S)-3-Hydroxyhexadecanoyl-CoA + NAD+ <=> 3-Oxopalmitoyl-CoA + NADH + H+ (R04737, EC 1.1.1.35). Catalysed by 3-hydroxyacyl-CoA dehydrogenase / enoyl-CoA hydratase / 3-hydroxybutyryl-CoA epimerase: fadJ; 3-hydroxyacyl-CoA dehydrogenase / enoyl-CoA hydratase / 3-hydroxybutyryl-CoA epimerase / enoyl-CoA isomerase: fadB.
4) 3-Oxopalmitoyl-CoA <=> Tetradecanoyl-CoA + Acetyl-CoA. Tetradecanoyl-CoA + Acetyl-CoA <=> CoA + 3-Oxopalmitoyl-CoA (R03991, EC 2.3.1.16). Catalysed by acetyl-CoA acyltransferase: fadA (EXU30_10420), fadI (EXU30_16500).
5) Tetradecanoyl-CoA => trans-Tetradec-2-enoyl-CoA. Tetradecanoyl-CoA + FAD <=> trans-Tetradec-2-enoyl-CoA + FADH2 (R03990, EC 1.3.8.7, 1.3.99.-). Catalysed by acyl-CoA dehydrogenase: EXU30_10130; acyl-CoA dehydrogenase: EXU30_19940, EXU30_20040.
6) trans-Tetradec-2-enoyl-CoA <=> (S)-3-Hydroxytetradecanoyl-CoA. (S)-3-Hydroxytetradecanoyl-CoA <=> trans-Tetradec-2-enoyl-CoA + H2O (R04740, EC 4.2.1.17). Catalysed by 3-hydroxyacyl-CoA dehydrogenase / enoyl-CoA hydratase / 3-hydroxybutyryl-CoA epimerase: fadJ; 3-hydroxyacyl-CoA dehydrogenase / enoyl-CoA hydratase / 3-hydroxybutyryl-CoA epimerase / enoyl-CoA isomerase: fadB.
7) (S)-3-Hydroxytetradecanoyl-CoA <=> 3-Oxotetradecanoyl-CoA. (S)-3-Hydroxytetradecanoyl-CoA + NAD+ <=> 3-Oxotetradecanoyl-CoA + NADH (R04739, EC 1.1.1.35). Catalysed by 3-hydroxyacyl-CoA dehydrogenase / enoyl-CoA hydratase / 3-hydroxybutyryl-CoA epimerase: fadJ; 3-hydroxyacyl-CoA dehydrogenase / enoyl-CoA hydratase / 3-hydroxybutyryl-CoA epimerase / enoyl-CoA isomerase: fadB.
8) 3-Oxotetradecanoyl-CoA <=> Lauroyl-CoA + Acetyl-CoA. Lauroyl-CoA + Acetyl-CoA <=> CoA + 3-Oxotetradecanoyl-CoA (R03858, EC 2.3.1.16). Catalysed by acetyl-CoA acyltransferase: fadA, fadI.
9) Lauroyl-CoA => 2-trans-Dodecenoyl-CoA. Lauroyl-CoA + FAD <=> 2-trans-Dodecenoyl-CoA + FADH2 (R03857, EC 1.3.8.7, 1.3.99.-). Catalysed by acyl-CoA dehydrogenase: EXU30_10130; acyl-CoA dehydrogenase: EXU30_19940, EXU30_20040.
10) 2-trans-Dodecenoyl-CoA <=> (S)-3-Hydroxydodecanoyl-CoA. (S)-3-Hydroxydodecanoyl-CoA <=> 2-trans-Dodecenoyl-CoA + H2O (R04170, EC 4.2.1.17). Catalysed by 3-hydroxyacyl-CoA dehydrogenase / enoyl-CoA hydratase / 3-hydroxybutyryl-CoA epimerase: fadJ; 3-hydroxyacyl-CoA dehydrogenase / enoyl-CoA hydratase / 3-hydroxybutyryl-CoA epimerase / enoyl-CoA isomerase: fadB.
11) (S)-3-Hydroxydodecanoyl-CoA <=> 3-Oxododecanoyl-CoA. (S)-3-Hydroxydodecanoyl-CoA + NAD+ <=> 3-Oxododecanoyl-CoA + NADH + H+ (R04741, EC 1.1.1.35). Catalysed by 3-hydroxyacyl-CoA dehydrogenase / enoyl-CoA hydratase / 3-hydroxybutyryl-CoA epimerase: fadJ; 3-hydroxyacyl-CoA dehydrogenase / enoyl-CoA hydratase / 3-hydroxybutyryl-CoA epimerase / enoyl-CoA isomerase: fadB.
12) 3-Oxododecanoyl-CoA <=> Decanoyl-CoA + Acetyl-CoA. Decanoyl-CoA + Acetyl-CoA <=> CoA + 3-Oxododecanoyl-CoA (R04742, EC 2.3.1.16). Catalysed by acetyl-CoA acyltransferase: fadA, fadI.
13) Decanoyl-CoA => trans-Dec-2-enoyl-CoA. Decanoyl-CoA + FAD <=> trans-Dec-2-enoyl-CoA + FADH2 (R04754, EC 1.3.8.7, 1.3.99.-). Catalysed by acyl-CoA dehydrogenase: EXU30_10130; acyl-CoA dehydrogenase: EXU30_19940, EXU30_20040.
14) trans-Dec-2-enoyl-CoA <=> (S)-Hydroxydecanoyl-CoA. (S)-Hydroxydecanoyl-CoA <=> trans-Dec-2-enoyl-CoA + H2O (R04744, EC 4.2.1.17). Catalysed by 3-hydroxyacyl-CoA dehydrogenase / enoyl-CoA hydratase / 3-hydroxybutyryl-CoA epimerase: fadJ; 3-hydroxyacyl-CoA dehydrogenase / enoyl-CoA hydratase / 3-hydroxybutyryl-CoA epimerase / enoyl-CoA isomerase: fadB.
15) (S)-Hydroxydecanoyl-CoA <=> 3-Oxodecanoyl-CoA. Reaction R04743. No gene is listed for this step.
16) 3-Oxodecanoyl-CoA <=> Octanoyl-CoA + Acetyl-CoA. Octanoyl-CoA + Acetyl-CoA <=> CoA + 3-Oxodecanoyl-CoA (R03778, EC 2.3.1.16). Catalysed by acetyl-CoA acyltransferase: fadA, fadI.
17) Octanoyl-CoA => trans-Oct-2-enoyl-CoA. Octanoyl-CoA + FAD <=> trans-Oct-2-enoyl-CoA + FADH2 (R03777, EC 1.3.8.7, 1.3.99.-). Catalysed by acyl-CoA dehydrogenase: EXU30_10130; acyl-CoA dehydrogenase: EXU30_19940, EXU30_20040.
18) trans-Oct-2-enoyl-CoA <=> (S)-3-Hydroxyoctanoyl-CoA. (S)-3-Hydroxyoctanoyl-CoA <=> trans-Oct-2-enoyl-CoA + H2O (R04746, EC 4.2.1.17). Catalysed by 3-hydroxyacyl-CoA dehydrogenase / enoyl-CoA hydratase / 3-hydroxybutyryl-CoA epimerase: fadJ; 3-hydroxyacyl-CoA dehydrogenase / enoyl-CoA hydratase / 3-hydroxybutyryl-CoA epimerase / enoyl-CoA isomerase: fadB.
19) (S)-3-Hydroxyoctanoyl-CoA <=> 3-Oxooctanoyl-CoA. (S)-3-Hydroxyoctanoyl-CoA + NAD+ <=> 3-Oxooctanoyl-CoA + NADH + H+ (R04745, EC 1.1.1.35). Catalysed by 3-hydroxyacyl-CoA dehydrogenase / enoyl-CoA hydratase / 3-hydroxybutyryl-CoA epimerase: fadJ; 3-hydroxyacyl-CoA dehydrogenase / enoyl-CoA hydratase / 3-hydroxybutyryl-CoA epimerase / enoyl-CoA isomerase: fadB.
20) 3-Oxooctanoyl-CoA <=> Hexanoyl-CoA + Acetyl-CoA. Hexanoyl-CoA + Acetyl-CoA <=> CoA + 3-Oxooctanoyl-CoA (R04747, EC 2.3.1.16). Catalysed by acetyl-CoA acyltransferase: fadA, fadI.
21) Hexanoyl-CoA => trans-Hex-2-enoyl-CoA. Hexanoyl-CoA + FAD <=> trans-Hex-2-enoyl-CoA + FADH2 (R04751, EC 1.3.8.7, 1.3.99.-). Catalysed by acyl-CoA dehydrogenase: EXU30_10130; acyl-CoA dehydrogenase: EXU30_19940, EXU30_20040.
22) trans-Hex-2-enoyl-CoA <=> (S)-Hydroxyhexanoyl-CoA. (S)-Hydroxyhexanoyl-CoA <=> trans-Hex-2-enoyl-CoA + H2O (R04749, EC 4.2.1.17). Catalysed by 3-hydroxyacyl-CoA dehydrogenase / enoyl-CoA hydratase / 3-hydroxybutyryl-CoA epimerase: fadJ; 3-hydroxyacyl-CoA dehydrogenase / enoyl-CoA hydratase / 3-hydroxybutyryl-CoA epimerase / enoyl-CoA isomerase: fadB.
23) (S)-Hydroxyhexanoyl-CoA <=> 3-Oxohexanoyl-CoA. (S)-Hydroxyhexanoyl-CoA + NAD+ <=> 3-Oxohexanoyl-CoA + NADH + H+ (R04748, EC 1.1.1.35). Catalysed by 3-hydroxyacyl-CoA dehydrogenase / enoyl-CoA hydratase / 3-hydroxybutyryl-CoA epimerase: fadJ; 3-hydroxyacyl-CoA dehydrogenase / enoyl-CoA hydratase / 3-hydroxybutyryl-CoA epimerase / enoyl-CoA isomerase: fadB.
24) 3-Oxohexanoyl-CoA <=> Butanoyl-CoA + Acetyl-CoA. Acetyl-CoA + Butanoyl-CoA <=> CoA + 3-Oxohexanoyl-CoA (R01177, EC 2.3.1.16, 2.3.1.9). Catalysed by acetyl-CoA C-acetyltransferase: EXU30_17495; acetyl-CoA acyltransferase: fadA, fadI.
25) Butanoyl-CoA => Crotonoyl-CoA. Butanoyl-CoA + FAD <=> FADH2 + Crotonoyl-CoA (R01175, EC 1.3.8.7, 1.3.99.-). Catalysed by acyl-CoA dehydrogenase: EXU30_10130; acyl-CoA dehydrogenase: EXU30_19940, EXU30_20040.
26) Crotonoyl-CoA <=> (S)-3-Hydroxybutanoyl-CoA. (S)-3-Hydroxybutanoyl-CoA <=> Crotonoyl-CoA + H2O (R03026, EC 4.2.1.17). Catalysed by 3-hydroxyacyl-CoA dehydrogenase / enoyl-CoA hydratase / 3-hydroxybutyryl-CoA epimerase: fadJ; 3-hydroxyacyl-CoA dehydrogenase / enoyl-CoA hydratase / 3-hydroxybutyryl-CoA epimerase / enoyl-CoA isomerase: fadB.
27) (S)-3-Hydroxybutanoyl-CoA <=> Acetoacetyl-CoA. (S)-3-Hydroxybutanoyl-CoA + NAD+ <=> Acetoacetyl-CoA + NADH + H+ (R01975, EC 1.1.1.35). Catalysed by 3-hydroxyacyl-CoA dehydrogenase / enoyl-CoA hydratase / 3-hydroxybutyryl-CoA epimerase: fadJ; 3-hydroxyacyl-CoA dehydrogenase / enoyl-CoA hydratase / 3-hydroxybutyryl-CoA epimerase / enoyl-CoA isomerase: fadB.
28) Acetoacetyl-CoA <=> Acetyl-CoA. 2 Acetyl-CoA <=> CoA + Acetoacetyl-CoA (R00238, EC 2.3.1.16, 2.3.1.9). Catalysed by acetyl-CoA C-acetyltransferase: EXU30_17495; acetyl-CoA acyltransferase: fadA, fadI.

Further reactions:
- Hexadecanoic acid <=> Palmitoyl-CoA. ATP + Hexadecanoic acid + CoA <=> AMP + Palmitoyl-CoA + Diphosphate (R01280, EC 6.2.1.3). Catalysed by long-chain-fatty-acid---CoA ligase: EXU30_05885, EXU30_10750, EXU30_12560, EXU30_16005, fadD (EXU30_18900).
- (S)-3-Hydroxybutanoyl-CoA <=> (R)-3-Hydroxybutanoyl-CoA (R03276, EC 5.1.2.3). Catalysed by 3-hydroxyacyl-CoA dehydrogenase / enoyl-CoA hydratase / 3-hydroxybutyryl-CoA epimerase: fadJ; 3-hydroxyacyl-CoA dehydrogenase / enoyl-CoA hydratase / 3-hydroxybutyryl-CoA epimerase / enoyl-CoA isomerase: fadB.
- cis,cis-3,6-Dodecadienoyl-CoA <=> trans,cis-Lauro-2,6-dienoyl-CoA (R04756, EC 5.3.3.8). Catalysed by 3-hydroxyacyl-CoA dehydrogenase / enoyl-CoA hydratase / 3-hydroxybutyryl-CoA epimerase / enoyl-CoA isomerase: fadB.
- Primary alcohol <=> Aldehyde. Primary alcohol + NAD+ <=> Aldehyde + NADH + H+ (R00623, EC 1.1.1.1). Catalysed by S-(hydroxymethyl)glutathione dehydrogenase / alcohol dehydrogenase: EXU30_10310; alcohol dehydrogenase: yiaY (EXU30_03310).

Modules complete in this genome:
- beta-Oxidation, acyl-CoA synthesis (M00086)
- beta-Oxidation (M00087)
